One subsystem of 2598458.3 (emmamglass/ProbioticsAndWomensHealth), a genome-scale metabolic model of Cohnella cholangitidis: 3 reactions and 3 genes.
The model file names no subsystems; reactions are grouped by the subsystem or pathway that their identifiers have in BiGG, VMH, KEGG or MetaCyc, so a group may be only a fragment of its pathway.
The model names genes by KEGG entries, such as sdv:BN159_2506. These are probably homologs, not this organism's own genes.

1. R09354
   Plicamycin -> 4'-keto-mithramycin + 2 H+  (cytosol)
   Genes: ag:CAK50787

2. epsilon-rhodomycin-T acylhydrolase
   epsilon-Rhodomycin T + H2O <-> 15-Demethoxy-epsilon-rhodomycin + Methanol + H+  (cytosol)
   Genes: ag:AAA83422

3. rxn04527
   (S)-DNPA + 2 H+ <-> 5-Deoxodihydrokalafungin  (cytosol)
   Genes: sdv:BN159_2506

Subsystem: Biosynthesis of type II polyketide products